Pathway: Chloroalkane and chloroalkene degradation - Haloarcula marismortui ATCC 33800
KEGG pathway hsin00625
Organism: Haloarcula marismortui ATCC 33800 (Prokaryotes > Archaea > Methanobacteriota > Haloarcula)
Derived from the reference map by orthology, which does not show that the pathway is active here.
Class: Metabolism > Xenobiotics biodegradation and metabolism

## Reactions
- Formaldehyde => Formate. Formaldehyde + NAD+ + H2O <=> Formate + NADH + H+ (R00604, EC 1.2.1.46). Catalysed by glutathione-independent formaldehyde dehydrogenase: KDQ40_19735.
- Chloroacetaldehyde => Chloroacetic acid. Chloroacetaldehyde + NAD+ + H2O <=> Chloroacetic acid + NADH + H+ (R05286, EC 1.2.1.3). Catalysed by aldehyde dehydrogenase (NAD+): KDQ40_08785, KDQ40_14015, KDQ40_14940, KDQ40_16860, KDQ40_18215, KDQ40_18225, KDQ40_00960, KDQ40_19560.
- Chloroacetic acid => Glycolate. Chloroacetic acid + H2O <=> Glycolate + Hydrochloric acid (R05287, EC 3.8.1.2). Catalysed by 2-haloacid dehalogenase: KDQ40_08580.
- trans-3-Chloro-2-propene-1-ol => trans-3-Chloroallyl aldehyde. trans-3-Chloro-2-propene-1-ol + NAD+ <=> trans-3-Chloroallyl aldehyde + NADH + H+ (R05233, EC 1.1.1.1). Catalysed by alcohol dehydrogenase: KDQ40_08825, KDQ40_19565, KDQ40_00060, KDQ40_00950.
- trans-3-Chloroallyl aldehyde => trans-3-Chloroacrylic acid. trans-3-Chloroallyl aldehyde + H2O <=> trans-3-Chloroacrylic acid + 2 H+ (R05237, EC 1.2.1.3). Catalysed by aldehyde dehydrogenase (NAD+): KDQ40_08785, KDQ40_14015, KDQ40_14940, KDQ40_16860, KDQ40_18215, KDQ40_18225, KDQ40_00960, KDQ40_19560.
- cis-3-Chloro-2-propene-1-ol => cis-3-Chloroallyl aldehyde. cis-3-Chloro-2-propene-1-ol + NAD+ <=> cis-3-Chloroallyl aldehyde + NADH + H+ (R05234, EC 1.1.1.1). Catalysed by alcohol dehydrogenase: KDQ40_08825, KDQ40_19565, KDQ40_00060, KDQ40_00950.
- cis-3-Chloroallyl aldehyde => cis-3-Chloroacrylic acid. cis-3-Chloroallyl aldehyde + H2O <=> cis-3-Chloroacrylic acid + 2 H+ (R05238, EC 1.2.1.3). Catalysed by aldehyde dehydrogenase (NAD+): KDQ40_08785, KDQ40_14015, KDQ40_14940, KDQ40_16860, KDQ40_18215, KDQ40_18225, KDQ40_00960, KDQ40_19560.
